MapMan bin: Phytohormone action > jasmonic acid > biosynthesis > 13-lipoxygenase (LOX)
Species: Acer truncatum
Database: MapMan bin assignment (PLAZA 5.0)
Identifier: 11.7.1.2
Parent bin: Phytohormone action > jasmonic acid > biosynthesis

Genes assigned to this bin (5):
Atru.chr1.4003, Atru.chr1.719, Atru.chr3.2472_Atru.chr3.2479, Atru.chr3.2490, Atru.chr3.2495
